Organism: Cardamine hirsuta
Source: MapMan bin assignment (PLAZA 5.0)

Genes assigned to this bin (1):
- CARHR098560

MapMan bin: Chromatin organisation > DNA methylation > RNA-directed DNA methylation (RdDM) pathway > DNA methylation accessory complex (DDR) > component RDM1
Identifier: 12.5.1.14.3
Parent bin: Chromatin organisation > DNA methylation > RNA-directed DNA methylation (RdDM) pathway > DNA methylation accessory complex (DDR)
